EMBL GEMs Rubidibacter lacunae KORDI 51 2, a genome-scale metabolic model of Rubidibacter lacunae KORDI 51 2: subsystems with one or two reactions
The model file names no subsystems; reactions are grouped by the subsystem or pathway that their identifiers have in BiGG, VMH, KEGG or MetaCyc, so a group may be only a fragment of its pathway.

Tyrosine metabolism
1. 4 carboxy 2 hydroxymuconate 6 semialdehyde dehydrogenase (4C2HM6SADH), EC 1.2.1.60
   H2O + NAD+ + 2-Hydroxy-5-carboxymethylmuconate-Semialdehyde -> 2 H+ + NADH + 5-Carboxymethyl-2-hydroxymuconate  (cytosol)
2. 2-hydroxyhepta-2,4-diene-1,7-dioate isomerase (HHDDI)
   2-Hydroxyhepta-2-4-dienedioate <-> 2-Oxohept-3-ene-1,7-dioate  (cytosol)
   Genes: WP_022607407.1

Lipids
1. Acetyl CoA C acyltransferase  decanoyl CoA (ACACT5r_1), EC 2.3.1.16
   Acetyl-CoA + Decanoyl CoA <-> 3-Oxododecanoyl-CoA + CoA  (cytosol)
2. Acyl CoA dehydrogenase  decanoyl CoA (ACOAD4_1), EC 1.1.1, 1.3.99.3
   NAD+ + Decanoyl CoA <-> Trans-Dec-2-enoyl-CoA + H+ + NADH  (cytosol)

Aminosugars metabolism
1. Phosphoacetylglucosamine mutase (ACGAMPM), EC 5.4.2.3
   N-Acetyl-D-glucosamine 6-phosphate <-> N-Acetyl-D-glucosamine 1-phosphate  (cytosol)

Fatty Acid Degradation
1. Acyl-CoA dehydrogenase (butanoyl-CoA) (ACOAD1), EC 1.3.99.2
   Crotonoyl-CoA + H+ + NADH -> Butanoyl-CoA + NAD+  (cytosol)

Nucleotides and nucleic acids
1. Deoxycytidine kinase (ADADir), EC 2.7.1.145, 2.7.1.213, 2.7.1.74
   ATP + Deoxycytidine -> ADP + DCMP + H+  (cytosol)

Thiamine metabolism
1. 4 amino 5 hydroxymethyl 2 methylpyrimidine synthetase (AHMMPS)
   5-amino-1-(5-phospho-D-ribosyl)imidazole + 2 H+ -> 4-Amino-5-hydroxymethyl-2-methylpyrimidine + Glycolaldehyde + Phosphate  (cytosol)
   Genes: WP_022607976.1

IMP Biosynthesis
1. Phosphoribosylaminoimidazole carboxylase (AIRCr), EC 4.1.1.21
   5-amino-1-(5-phospho-D-ribosyl)imidazole + CO2 <-> 5-amino-1-(5-phospho-D-ribosyl)imidazole-4-carboxylate + H+  (cytosol)
   Genes: WP_022604522.1 and WP_022606592.1

Glycerolipid metabolism
1. Alcohol dehydrogenase  glycerol  NADP (ALCD19y), EC 1.1.1.72
   D-Glyceraldehyde + H+ + NADPH -> Glycerol + NADP+  (cytosol)
   Genes: WP_022608509.1
2. D-Glyceraldehyde dehydrogenase (GLYALDDr), EC 1.2.1.3
   D-Glyceraldehyde + H2O + NAD+ -> (R)-Glycerate + 2 H+ + NADH  (cytosol)
   Genes: WP_051358001.1

Redox Metabolism
1. Aldehyde dehydrogenase  formaldehyde  NAD (ALDD1), EC 1.2.1.46
   Formaldehyde + H2O + NAD+ -> Formate + 2 H+ + NADH  (cytosol)
   Genes: WP_022608293.1

beta-Alanine metabolism
1. B alanine pyruvate aminotransferase (APATr), EC 2.6.1.18
   Beta-Alanine + Pyruvate <-> L-Alanine + Malonate semialdehyde  (cytosol)

Urea cycle/amino group metabolism
1. Arginase (ARGN), EC 3.5.3.1
   L-Arginine + H2O -> Ornithine + Urea  (cytosol)
   Genes: WP_022603957.1

Glycine, serine and threonine metabolism
1. Betaine-aldehyde dehydrogenase (BETALDHx), EC 1.2.1.8
   Betaine aldehyde + H2O + NAD+ -> Glycine betaine + 2 H+ + NADH  (cytosol)

Aromatic Compound degradation
1. Benzoylsuccinyl-CoA thiolase (BSCT)
   CoA + 4 H+ + O-Succinylbenzoyl-CoA <-> Succinyl-CoA + Benzoyl-CoA  (cytosol)
2. Succinyl:benzoate CoA transferase (SUCBZT1)
   4 H+ + Succinyl-CoA + Benzoate <-> Succinate + Benzoyl-CoA  (cytosol)

Coenzymes and prosthetic groups
1. Biotin synthase (BTS_1), EC 2.8.1.6
   Dethiobiotin + 2 Sulfur -> Biotin + H+ + Hydrogen sulfide  (cytosol)
   Genes: WP_022607604.1

Other Amino Acid Metabolism
1. Choline dehydrogenase (CHOLD), EC 1.1.1.1
   Choline + NAD+ -> Betaine aldehyde + H+ + NADH  (cytosol)
   Genes: WP_022609066.1
2. G glutamyltransferase (GTMLT), EC 2.3.2.2
   L-Alanine + Reduced glutathione -> Cys-Gly + 5 L Glutamyl L alanine  (cytosol)

Alternate Carbon and Nitrogen source, Amines and Polyamines Metabolism
1. CHOLINE-SULFATASE-RXN (CHOLSH), EC 3.1.6.6
   H2O + Choline sulfate -> Choline + H+ + Sulfate  (cytosol)
   Genes: WP_022608405.1

Nucleotide Metabolism
1. CTP synthase  NH3 (CTPS1), EC 6.3.4.2
   ATP + Ammonium + UTP -> ADP + CTP + 2 H+ + Phosphate  (cytosol)
   Genes: WP_022605471.1

cyanophycin metabolism
1. Cyanophycinase (CYPHYC)
   2 H2O + Cyanophycin (multi-Larginyl-poli [L--aspartic acid]) polimer (n+2) -> L-Arginine + L-Aspartate + Cyanophycin (multi-Larginyl-poli [L--aspartic acid]) polimer (n)  (cytosol)
   Genes: WP_022604987.1
2. Cyanophycin sinthetase (CYPHYS)
   L-Arginine + L-Aspartate + 2 ATP + Cyanophycin (multi-Larginyl-poli [L--aspartic acid]) polimer (n) -> 2 ADP + 2 H+ + 2 Phosphate + Cyanophycin (multi-Larginyl-poli [L--aspartic acid]) polimer (n+2)  (cytosol)
   Genes: WP_022604989.1

Nucleotides
1. Adenylate kinase (CYTK2_1)
   CTP + DCMP <-> CDP + DCDP  (cytosol)
2. Sulfate adenylyltransferase (SADT), EC 2.7.7.4
   ATP + H+ + Sulfate -> Adenosine 5'-phosphosulfate + Diphosphate  (cytosol)
   Genes: WP_040656567.1

Purine metabolism
1. Deoxyadenosine kinase (DADNK), EC 2.7.1.76
   ATP + Deoxyadenosine -> ADP + DAMP + H+  (cytosol)
2. Nucleoside diphosphate kinase  ATPIDP (NDPK9), EC 2.7.4.6
   ATP + IDP -> ADP + ITP  (cytosol)
   Genes: WP_022608980.1

Pyrimidine metabolism
1. DCTP deaminase (DCTPD2), EC 3.5.4.13
   CTP + H+ + H2O -> Ammonium + UTP  (cytosol)
   Genes: WP_022608599.1
2. Pyruvate kinase(5) (PYK5), EC 2.7.1.40
   H+ + IDP + Phosphoenolpyruvate -> ITP + Pyruvate  (cytosol)
   Genes: WP_022606753.1

Folate biosynthesis
1. Dihydroneopterin aldolase (DHNPA_1)
   Dihydroneopterin -> Glycolaldehyde + 2 Amino 4 hydroxy 6 hydroxymethyl 7 8 dihydropteridine  (cytosol)
   Genes: WP_022605728.1

Polyprenyl Metabolism
1. Decaprenyl synthase (DPPS), EC 2.5.1.91
   Farnesyl diphosphate + 7 Isopentenyl diphosphate -> 7 Diphosphate + All trans Decaprenyl diphosphate  (cytosol)
   Genes: WP_022605291.1
2. Undecaprenyl-diphosphate synthase (UDPDPS)
   Isopentenyl diphosphate + All trans Decaprenyl diphosphate -> Diphosphate + Undecaprenyl diphosphate  (cytosol)
   Genes: WP_022605291.1

Fatty acid activation
1. Fatty acid  CoA ligase  hexadecanoate (FACOAL160), EC 6.2.1.3
   ATP + CoA + Hexadecanoate (n-C16:0) -> AMP + Palmitoyl-CoA (n-C16:0CoA) + Diphosphate  (cytosol)

Fatty Acid Metabolism
1. FAO10
   ATP + 9 CoA + 7 FAD + 8 H2O + 8 NAD+ + Octadecenoate (n-C18:1) -> 9 Acetyl-CoA + AMP + 7 FADH2 + 8 H+ + 8 NADH + Diphosphate  (cytosol)
2. FAS200
   3 H+ + Malonyl-CoA + 2 NADPH + Octadecanoate (n-C18:0) -> CO2 + CoA + H2O + 2 NADP+ + Arachidic acid  (cytosol)

Fatty acid synthesis
1. Fatty acid biosynthesis (n-C20:0) (FASC200ACP)
   3 H+ + Malonyl-[acyl-carrier protein] + 2 NADPH + Octadecanoyl-ACP (n-C18:0ACP) -> Acyl carrier protein + CO2 + H2O + 2 NADP+ + Eicosanoyl-ACP (n-C20:0)  (cytosol)

Fructose and mannose metabolism
1. D Fructose 1 phosphate D glyceraldehyde 3 phosphate lyase (FBA2), EC 4.1.2.13
   D-Fructose 1-phosphate <-> Dihydroxyacetone phosphate + D-Glyceraldehyde  (cytosol)
   Genes: WP_022603881.1
2. Mannose 1 phosphate guanylyltransferase (MAN1PT), EC 2.7.7.13
   GTP + H+ + D-Mannose 1-phosphate -> GDP-D-mannose + Diphosphate  (cytosol)
   Genes: WP_022608687.1 or WP_022608864.1

Phosphate and sulfur
1. FmnRD dependent monooxygenase  methanesulfonate (FDMO_1)
   Methanesulfonate + O2 + Flavin mononucleotide reduced -> Formaldehyde + FMN + H+ + H2O + Sulfite  (cytosol)

Energy Metabolism
1. Quinon:iron(III) oxidoreductase (FERIRDe)
   2 Fe3+ [extracellular space] + Ubiquinol [cytosol] -> 2 Fe2+ [extracellular space] + 2 H+ [extracellular space] + Ubiquinone [cytosol]
2. NADH dehydrogenase (NADHDH)
   3 H+ [cytosol] + NADH [cytosol] + Ubiquinone [cytosol] -> NAD+ [cytosol] + 2 H+ [extracellular space] + Ubiquinol [cytosol]
   Genes: WP_022603688.1

Membrane bioenergetics
1. FMN reductase  NADPH dependent (FMNRy)
   FMN + H+ + NADPH -> NADP+ + Flavin mononucleotide reduced  (cytosol)

Glutathione metabolism
1. Glutathione peridoxase (GTHPi), EC 1.11.1.9
   2 Reduced glutathione + Hydrogen peroxide -> Oxidized glutathione + 2 H2O  (cytosol)
   Genes: WP_040655208.1
2. 5-Oxoproline amidohydrolase (ATP-hydrolysing) (ir) (OPAH), EC 3.5.2.9
   ATP + 2 H2O + 5-Oxoproline -> ADP + L-Glutamate + H+ + Phosphate  (cytosol)
   Genes: WP_084202380.1

Butanoate metabolism
1. HCO3 equilibration reaction (HCO3E), EC 4.2.1.1
   CO2 + H2O <-> H+ + Bicarbonate  (cytosol)
   Genes: WP_022607114.1 (can also be spontaneous)

Channel-type facilitator
1. Potassium transport out via proton antiport (Kt3r)
   Potassium [cytosol] + H+ [extracellular space] -> H+ [cytosol] + Potassium [extracellular space]
   Genes: WP_022604294.1

Starch and sucrose metabolism
1. Alpha glucosidase (MALT), EC 3.2.1.20
   H2O + Maltose -> 2 D-Glucose  (cytosol)
   Genes: WP_022605023.1
2. Maltose phosphorylase (MPL), EC 2.4.1.8
   Maltose + Phosphate -> D-Glucose + Beta D Glucose 1 phosphate  (cytosol)

Inositol phosphate metabolism
1. Myo Inositol 1 phosphate synthase (MI1PS), EC 5.5.1.4
   D-Glucose 6-phosphate -> 1D-myo-Inositol 1-phosphate  (cytosol)
   Genes: WP_022607846.1

Sulfur metabolism
1. Metanesulfonate reductase  NADPH2 (MSULR), EC 1.8.2.2
   3 H2O + 3 NADP+ + Methanethiol <-> 4 H+ + Methanesulfonate + 3 NADPH  (cytosol)
2. Sulfite reductase (ferredoxin dependent) (SULR3)
   8 H+ + Sulfite + 3 Ferredoxin (reduced form 4:2) -> 3 H2O + Hydrogen sulfide + 3 Ferredoxin (oxidized form 4:2)  (cytosol)

NAD Metabolism
1. Nicotinate-mononucleotide adenylyltransferase (NADS2), EC 6.3.5.1
   ATP + Deamino-NAD+ + L-Glutamine + H2O -> AMP + L-Glutamate + H+ + NAD+ + Diphosphate  (cytosol)
   Genes: WP_022604265.1

Nicotinate and nicotinamide metabolism
1. NAPRTase (NAPRT), EC 2.4.2.11
   H+ + Nicotinate + 5-Phospho-alpha-D-ribose 1-diphosphate -> Nicotinate D-ribonucleotide + Diphosphate  (cytosol)
   Genes: WP_022604270.1

Biomass and maintenance functions
1. Nucleoside-triphosphatase (ATP) (NTP1), EC 3.6.4.9
   ATP + H2O -> ADP + H+ + Phosphate  (cytosol)
   Genes: WP_022606184.1 or WP_022606206.1 or WP_022608176.1 or WP_040655199.1
2. ATP maintenance requirement (ATPM), EC 3.6.1.15, 3.6.1.3, 3.6.1.5
   ATP + H2O -> ADP + H+ + Phosphate  (cytosol)
   Genes: none (spontaneous)

Nitrite metabolism
1. NTRARz
   Nitrate + Reduced thioredoxin -> H2O + Nitrite + Oxidized thioredoxin  (cytosol)
   Genes: WP_022604216.1

Photorespiration/Glyoxylate Degredation
1. Oxalate decarboxylase (OXADC), EC 4.1.1.2
   H+ + Oxalate -> CO2 + Formate  (cytosol)
   Genes: WP_022608167.1

Gluconeogenesis
1. Pyruvate dehydrogenase (lipoamide) (PDHa), EC 1.2.4.1
   H+ + Pyruvate + Lipoamide -> CO2 + S-Acetyldihydrolipoamide  (cytosol)
   Genes: WP_022608048.1
2. Pyruvate dehydrogenase (dihydrolipoamide) reversible (PDHbr), EC 2.3.1.12
   CoA + S-Acetyldihydrolipoamide <-> Acetyl-CoA + Dihydrolipoamide  (cytosol)
   Genes: WP_022607658.1

TCA cycle
1. Pyruvate dehydrogenase (dihydrolipoamide dehydrogenase) reversible (PDHcr), EC 1.8.1.4
   NAD+ + Dihydrolipoamide -> H+ + NADH + Lipoamide  (cytosol)
   Genes: WP_022606351.1 or WP_084202363.1

Respiration
1. Polyphosphate kinase (PPK2r)
   ATP + Diphosphate -> ADP + Inorganic triphosphate  (cytosol)
   Genes: WP_022603964.1 or WP_022608810.1
2. Polyphosphate kinase (PPKr)
   ATP + Phosphate -> ADP + Diphosphate  (cytosol)
   Genes: WP_022603964.1

Calvin cycle/Pentose phosphate pathway
1. Phosphoribulokinase (PRUK), EC 2.7.1.19
   ATP + D-Ribulose 5-phosphate -> ADP + H+ + D-Ribulose 1,5-bisphosphate  (cytosol)
   Genes: WP_022609417.1

Vitamin B6 metabolism
1. Pyridoxine oxidase (PYDXNO), EC 1.4.3.5
   O2 + Pyridoxine -> Hydrogen peroxide + Pyridoxal  (cytosol)
   Genes: WP_022604232.1 or WP_022608240.1 or WP_040656289.1

Pyridoxine Metabolism
1. Pyridoxal oxidase (PYDXO), EC 1.4.3.5
   2 Hydrogen peroxide + Pyridoxamine -> 2 H2O + Ammonium + 0.5 O2 + Pyridoxal  (cytosol)
   Genes: WP_040656289.1

Carbon fixation
1. Ribulose-bisphosphate carboxylase (RBCh), EC 4.1.1.39
   O2 + D-Ribulose 1,5-bisphosphate -> 2-Phosphoglycolate + 3-Phospho-D-glycerate + 2 H+  (cytosol)
   Genes: WP_022606964.1 and WP_022606968.1

Pentose and glucuronate interconversions
1. Ribitol transport in via proton symporter (Rbtt2)
   H+ [extracellular space] + Ribitol [extracellular space] -> H+ [cytosol] + Ribitol [cytosol]
2. Ribitol dehydrogenase (RBTDG), EC 1.1.1.56
   NAD+ + Ribitol <-> H+ + NADH + D-Ribulose  (cytosol)

Cofactor Metabolism
1. SHCHF2
   Fe2+ + Sirohydrochlorin 2 -> 2 H+ + Siroheme  (cytosol)
   Genes: WP_040655278.1

Glycogen and sucrose metabolism
1. Sucrose phosphate synthase (SPS), EC 2.4.1.14
   D-Fructose 6-phosphate + UDPglucose -> H+ + Sucrose 6-phosphate + UDP  (cytosol)
   Genes: WP_022606160.1
2. Sucrose-phosphate phosphatase (SPP), EC 3.1.3.24
   H2O + Sucrose 6-phosphate -> Phosphate + Sucrose  (cytosol)
   Genes: WP_022609290.1

Alanine, aspartate and glutamate metabolism
1. Serine-pyruvate aminotransferase (SPTc), EC 2.6.1.51
   Pyruvate + L-Serine <-> L-Alanine + Hydroxypyruvate  (cytosol)

Oxidoreduction of electron transfer metabolites
1. Succinyl-coA reductase (NADPH) (SSCOARy), EC 1.2.1.76
   H+ + NADPH + Succinyl-CoA <-> CoA + NADP+ + Succinic semialdehyde  (cytosol)

Sulfur Cysteine and methionine metabolism
1. Ferredoxin-sulfite reductase (SULR_syn), EC 1.8.7.1
   8 H+ + Sulfite + 6 Reduced ferredoxin -> 3 H2O + Hydrogen sulfide + 6 Oxidized ferredoxin  (cytosol)
   Genes: WP_022604179.1

Lipopolysaccharide biosynthesis
1. DTDP-4-dehydrorhamnose reductase (TDPDRRr), EC 1.1.1.133
   DTDP-L-rhamnose + NADP+ <-> DTDP-4-dehydro-6-deoxy-L-mannose + H+ + NADPH  (cytosol)

Cofactor and Prosthetic Group Metabolism
1. Hydrogen peroxide reductase (thioredoxin) (THIORDXi), EC 1.11.1.16
   Hydrogen peroxide + Reduced thioredoxin -> 2 H2O + Oxidized thioredoxin  (cytosol)
   Genes: WP_022604214.1 and WP_022608990.1

Aminosugar metabolism
1. UDP-N-acetyl-D-glucosamine 2-epimerase (Hydrolysis) (UAG2EMA), EC 5.1.3.7
   H2O + UDP-N-acetyl-D-glucosamine -> N-Acetyl-D-mannosamine + H+ + UDP  (cytosol)
   Genes: WP_022608288.1

UREA CYCLE
1. Urease (UREA), EC 3.5.1.5
   2 H+ + H2O + Urea -> CO2 + 2 Ammonium  (cytosol)
   Genes: WP_022604230.1 and WP_022604938.1 and WP_022605531.1 and WP_022607055.1 and WP_022608446.1 and WP_022608851.1 and WP_022608852.1

Transport, ABC system
1. Urea transport via ABC system (periplasm) (UREAabcpp)
   ATP [cytosol] + H2O [cytosol] + Urea [periplasm] -> ADP [cytosol] + H+ [cytosol] + Phosphate [cytosol] + Urea [cytosol]
   Genes: WP_022608691.1 and WP_022608755.1 and WP_022609166.1 and WP_022609168.1 and WP_040656377.1